A KEGG organism pathway
Organism: Miscanthus floridulus (Eukaryotes > Plants > Monocots > Grass family)
Projected from a reference pathway through KEGG orthologs, so not all of it need apply to this organism.

Interactions and regulation (reference wiring, genes placed by orthology)
* Key: -> activation, -| inhibition, => induced expression, =| repressed expression, --- binding, -+- dissociation, ..> indirect effect, -/- lost interaction, ... state change.
* 136546935 [RAB5A]/136552815 [RAB5A] --- 136476259 [PIK3C3] group (136476259 [PIK3C3], 136476312 [PIK3C3], 136501177 [PIK3C3], 136510837 [PIK3C3])
* 136449373 [RAB7A] group (136449373 [RAB7A], 136452788 [RAB7A], 136452804 [RAB7A], 136458866 [RAB7A], 136511658 [RAB7A], 136511668 [RAB7A], 136516950 [RAB7A], 136518710 [RAB7A]) --- the complex of 136470993 [TUBA] group (136470993 [TUBA], 136471622 [TUBA], 136517182 [TUBA], 136519376 [TUBA], 136519393 [TUBA], 136519403 [TUBA], 136535479 [TUBA], 136542498 [TUBA], 136542539 [TUBA], 136550315 [TUBA]) + 136449845 [TUBB] group (136449845 [TUBB], 136449862 [TUBB], 136450520 [TUBB], 136450640 [TUBB], 136455951 [TUBB], 136455953 [TUBB], 136473383 [TUBB], 136475787 [TUBB], 136511976 [TUBB], 136516823 [TUBB], 136516949 [TUBB], 136522029 [TUBB], 136529949 [TUBB], 136531612 [TUBB], 136535840 [TUBB], 136544843 [TUBB], 136547508 [TUBB])
* 136470993 [TUBA] group --- 136449845 [TUBB] group

Genes
* 136476259: phosphatidylinositol 3-kinase, root isoform-like isoform X1 [K00914; EC 2.7.1.137]
* 136476312: phosphatidylinositol 3-kinase, root isoform-like isoform X1 [K00914; EC 2.7.1.137]
* 136501177: phosphatidylinositol 3-kinase, root isoform-like isoform X1 [K00914; EC 2.7.1.137]
* 136510837: phosphatidylinositol 3-kinase, root isoform-like [K00914; EC 2.7.1.137]
* 136456920: putative 1-phosphatidylinositol-3-phosphate 5-kinase FAB1D [K00921; EC 2.7.1.150]
* 136456931: putative 1-phosphatidylinositol-3-phosphate 5-kinase FAB1D isoform X1 [K00921; EC 2.7.1.150]
* 136476569: putative 1-phosphatidylinositol-3-phosphate 5-kinase FAB1D isoform X1 [K00921; EC 2.7.1.150]
* 136476694: putative 1-phosphatidylinositol-3-phosphate 5-kinase FAB1D isoform X1 [K00921; EC 2.7.1.150]
* 136477229: putative 1-phosphatidylinositol-3-phosphate 5-kinase FAB1C [K00921; EC 2.7.1.150]
* 136492859: putative 1-phosphatidylinositol-3-phosphate 5-kinase FAB1D isoform X1 [K00921; EC 2.7.1.150]
* 136498136: putative 1-phosphatidylinositol-3-phosphate 5-kinase FAB1D isoform X1 [K00921; EC 2.7.1.150]
* 136500951: putative 1-phosphatidylinositol-3-phosphate 5-kinase FAB1D isoform X1 [K00921; EC 2.7.1.150]
* 136520133: putative 1-phosphatidylinositol-3-phosphate 5-kinase FAB1C isoform X1 [K00921; EC 2.7.1.150]
* 136526963: putative 1-phosphatidylinositol-3-phosphate 5-kinase FAB1C [K00921; EC 2.7.1.150]
* 136527057: putative 1-phosphatidylinositol-3-phosphate 5-kinase FAB1C [K00921; EC 2.7.1.150]
* 136534831: putative 1-phosphatidylinositol-3-phosphate 5-kinase FAB1D isoform X1 [K00921; EC 2.7.1.150]
* 136541934: putative 1-phosphatidylinositol-3-phosphate 5-kinase FAB1C [K00921; EC 2.7.1.150]
* 136542283: 1-phosphatidylinositol-3-phosphate 5-kinase FAB1B-like [K00921; EC 2.7.1.150]
* 136542372: cathepsin B-like protease 2 [K01363; EC 3.4.22.1]
* 136550211: cathepsin B-like protease 2 [K01363; EC 3.4.22.1]
* 136467695: dynamin-2A-like [K01528; EC 3.6.5.5]
* 136467717: dynamin-2A-like [K01528; EC 3.6.5.5]
* 136477192: dynamin-2A-like isoform X1 [K01528; EC 3.6.5.5]
* 136477221: dynamin-2A-like isoform X1 [K01528; EC 3.6.5.5]
* 136478050: dynamin-2A-like [K01528; EC 3.6.5.5]
* 136478056: dynamin-2A-like [K01528; EC 3.6.5.5]
* 136527098: dynamin-2A-like [K01528; EC 3.6.5.5]
* 136475206: V-type H+-transporting ATPase subunit H [K02144]
* 136471198: V-type proton ATPase catalytic subunit A-like [K02145; EC 7.1.2.2]
* 136475884: V-type proton ATPase catalytic subunit A [K02145; EC 7.1.2.2]
* 136519652: V-type proton ATPase catalytic subunit A-like [K02145; EC 7.1.2.2]
* 136519770: V-type proton ATPase catalytic subunit A-like [K02145; EC 7.1.2.2]
* 136529528: V-type proton ATPase catalytic subunit A-like [K02145; EC 7.1.2.2]
* 136529670: V-type proton ATPase catalytic subunit A-like [K02145; EC 7.1.2.2]
* 136471395: V-type proton ATPase subunit B 2-like [K02147]
* 136492575: V-type proton ATPase subunit D-like [K02149]
* 136492588: V-type proton ATPase subunit D-like [K02149]
* 136456317: V-type proton ATPase subunit E-like [K02150]
* 136475233: V-type proton ATPase subunit F-like [K02151]
* 136496082: V-type proton ATPase subunit G1-like [K02152]
* 136504362: V-type proton ATPase 16 kDa proteolipid subunit-like [K02155]
* 136452376: V-type proton ATPase subunit c''2-like [K03661]
* 136458484: V-type proton ATPase subunit c''2 [K03661]
* 136468095: rac-like GTP-binding protein 5 [K04392]
* 136475559: rac-like GTP-binding protein 6 [K04392]
* 136515582: rac-like GTP-binding protein 1 [K04392]
* 136470993: tubulin alpha-3 chain [K07374]
* 136471622: tubulin alpha-3 chain [K07374]
* 136517182: tubulin alpha-3 chain-like [K07374]
* 136519376: tubulin alpha-1 chain [K07374]
* 136519393: tubulin alpha-1 chain-like [K07374]
* 136519403: tubulin alpha-1 chain [K07374]
* 136535479: tubulin alpha-2 chain [K07374]
* 136542498: tubulin alpha-6 chain-like [K07374]
* 136542539: tubulin alpha-6 chain-like [K07374]
* 136550315: tubulin alpha-6 chain [K07374]
* 136449845: tubulin beta-5 chain-like [K07375]
* 136449862: tubulin beta-5 chain-like [K07375]
* 136450520: LOW QUALITY PROTEIN: tubulin beta-6 chain-like [K07375]
* 136450640: LOW QUALITY PROTEIN: tubulin beta-6 chain-like [K07375]
* 136455951: tubulin beta-5 chain [K07375]
* 136455953: tubulin beta-5 chain [K07375]
* 136473383: tubulin beta-7 chain-like [K07375]
* 136475787: tubulin beta-7 chain [K07375]
* 136511976: tubulin beta-1 chain-like [K07375]
* 136516823: tubulin beta-7 chain-like [K07375]
* 136516949: tubulin beta-7 chain-like [K07375]
* 136522029: tubulin beta-3 chain [K07375]
* 136529949: tubulin beta-7 chain [K07375]
* 136531612: tubulin beta-1 chain [K07375]
* 136535840: tubulin beta-2 chain [K07375]
* 136544843: tubulin beta-3 chain-like [K07375]
* 136547508: tubulin beta-3 chain-like [K07375]
* 136546935: ras-related protein Rab5A-like [K07887]
* 136552815: ras-related protein RABF1-like [K07887]
* 136449373: ras-related protein Rab7 [K07897; EC 3.6.5.2]
* 136452788: ras-related protein Rab7-like [K07897; EC 3.6.5.2]
* 136452804: ras-related protein Rab7-like [K07897; EC 3.6.5.2]
* 136458866: ras-related protein Rab7-like [K07897; EC 3.6.5.2]
* 136511658: ras-related protein Rab7 [K07897; EC 3.6.5.2]
* 136511668: ras-related protein Rab7-like [K07897; EC 3.6.5.2]
* 136516950: ras-related protein Rab7-like isoform X1 [K07897; EC 3.6.5.2]
* 136518710: ras-related protein Rab7-like [K07897; EC 3.6.5.2]
* 136496972: calnexin homolog [K08054]
* 136501804: calreticulin-like [K08057]
* 136501894: calreticulin-like [K08057]
* 136466260: serine/threonine-protein kinase VPS15-like [K08333; EC 2.7.11.1]
* 136467911: serine/threonine-protein kinase VPS15-like isoform X1 [K08333; EC 2.7.11.1]
* 136478266: serine/threonine-protein kinase VPS15-like isoform X1 [K08333; EC 2.7.11.1]
* 136486018: autophagy-related protein 8D-like [K08341]
* 136486041: autophagy-related protein 8D-like [K08341]
* 136506508: autophagy-related protein 8D isoform X1 [K08341]
* 136546827: autophagy-related protein 8A [K08341]
* 136494204: LOW QUALITY PROTEIN: cysteine protease ATG4B-like [K08342; EC 3.4.22.-]
* 136498012: cysteine protease ATG4B-like [K08342; EC 3.4.22.-]
* 136539352: ubiquitin-like-conjugating enzyme ATG3 [K08343]
* 136490993: syntaxin-81-like [K08492]
* 136491288: syntaxin-81-like [K08492]
* 136470761: vesicle-associated membrane protein 721-like [K08515]
* 136501072: vesicle-associated membrane protein 714-like [K08515]
* 136545598: vesicle-associated membrane protein 724-like [K08515]
* 136457390: 25.3 kDa vesicle transport protein SEC22-1-like [K08517]
* 136512849: protein transport protein Sec61 subunit beta-like [K09481]
* 136451872: uncharacterized protein [K10418]
* 136456596: uncharacterized protein [K10418]
* 136458016: uncharacterized protein [K10418]
* 136459051: uncharacterized protein [K10418]
* 136463228: uncharacterized protein [K10418]
* 136463655: uncharacterized protein [K10418]
* 136474075: uncharacterized protein [K10418]
* 136490730: uncharacterized protein [K10418]
* 136546971: dynein light chain 1, cytoplasmic-like [K10418]
* 136461350: autophagy-related protein 16-1 [K17890]
* 136516687: vacuolar protein sorting-associated protein 9A-like [K20131]
* 136494764: vacuolar protein-sorting-associated protein 11 homolog [K20179]
* 136450262: protein VACUOLELESS1-like [K20180]
* 136519740: vacuolar sorting protein 39-like isoform X1 [K20183]
* 136457203: vacuolar fusion protein MON1 [K20195]

The pathway described above: Phagosome - Miscanthus floridulus
KEGG pathway mflo04145
Class: Cellular Processes > Transport and catabolism
